ecModel (Yeast-Species-GEMs, ec_Komagataella_pastoris_GEM): Reactions with no subsystem (part 3 of 18)
Organism: Komagataella pastoris (genes given as their S. cerevisiae orthologs)
3751 reactions and 794 genes.

- 0.0069103 1-phosphatidyl-1D-myo-inositol backbone + 0.0265829 ergosterol + 0.0068058 ergosterol ester backbone + 0.0014801 fatty acid backbone + 0.0059508 phosphatidyl-L-serine backbone + 0.025783 phosphatidylcholine backbone + 0.0069293 phosphatidylethanolamine backbone + 0.0068571 triglyceride backbone -> lipid backbone in the cytoplasm. lipid backbone pseudoreaction, no gene assigned.
- lipid backbone + lipid chain -> lipid in the cytoplasm. lipid pseudoreaction - merge, no gene assigned.
- 0.00808584 C16:0 chain + 0.0237302 C16:1 chain + 0.00226632 C18:0 chain + 0.00870664 C18:1 chain -> lipid chain in the cytoplasm. lipid chain pseudoreaction, no gene assigned.
- 1-phosphatidyl-1D-myo-inositol (1-16:0, 2-16:1) [cytoplasm] -> 1-phosphatidyl-1D-myo-inositol (1-16:0, 2-16:1) [endoplasmic reticulum membrane]. 1-phosphatidyl-1D-myo-inositol (1-16:0, 2-16:1) transport, cytoplasm-ER membrane, no gene assigned.
- mannosylinositol phosphorylceramide A (C24) [Golgi] + 1-phosphatidyl-1D-myo-inositol (1-16:0, 2-16:1) [Golgi membrane] + 5.5556e-11 prot_P38954 [cytoplasm] -> inositol phosphomannosylinositol phosphoceramide A (C24) [Golgi] + diglyceride (1-16:0, 2-16:1) [Golgi membrane]. inositolphosphotransferase (PI (1-16:0, 2-16:1) MIPC-A (C24)) (No1), encoded by IPT1.
- inositol phosphomannosylinositol phosphoceramide A (C24) [Golgi] -> 1.29853 inositol phosphomannosylinositol phosphoceramide backbone [Golgi] + 0.284483 C18:0 chain [cytoplasm] + 0.368644 C24:0 chain [cytoplasm]. inositol phosphomannosylinositol phosphoceramide A (C24) [Golgi] SLIME rxn, no gene assigned.
- inositol phosphomannosylinositol phosphoceramide backbone [Golgi] -> inositol phosphomannosylinositol phosphoceramide backbone [cytoplasm]. inositol phosphomannosylinositol phosphoceramide transport, no gene assigned.
- inositol phosphomannosylinositol phosphoceramide A (C24) [Golgi] -> inositol phosphomannosylinositol phosphoceramide A (C24) [endoplasmic reticulum]. M(IP)2C transport, no gene assigned.
- inositol phosphomannosylinositol phosphoceramide A (C24) [endoplasmic reticulum] -> inositol phosphomannosylinositol phosphoceramide A (C24) [Golgi]. M(IP)2C transport (reversible), no gene assigned.
- diglyceride (1-16:0, 2-16:1) [Golgi membrane] -> diglyceride (1-16:0, 2-16:1) [endoplasmic reticulum membrane]. diglyceride (1-16:0, 2-16:1) transport, ER membrane-Golgi membrane (reversible), no gene assigned.
- diglyceride (1-16:0, 2-16:1) [endoplasmic reticulum membrane] -> diglyceride (1-16:0, 2-16:1) [Golgi membrane]. diglyceride (1-16:0, 2-16:1) transport, ER membrane-Golgi membrane, no gene assigned.
- diglyceride (1-16:0, 2-16:1) [endoplasmic reticulum membrane] -> 0.568922 diglyceride backbone [endoplasmic reticulum membrane] + 0.256429 C16:0 chain [cytoplasm] + 0.254413 C16:1 chain [cytoplasm]. diglyceride (1-16:0, 2-16:1) [endoplasmic reticulum membrane] SLIME rxn, no gene assigned.
- diglyceride backbone [endoplasmic reticulum membrane] -> diglyceride backbone [cytoplasm]. diglyceride transport, no gene assigned.
- diglyceride (1-16:0, 2-16:1) [endoplasmic reticulum membrane] -> diglyceride (1-16:0, 2-16:1) [cytoplasm]. diglyceride (1-16:0, 2-16:1) transport, cytoplasm-ER membrane (reversible), no gene assigned.
- diglyceride (1-16:0, 2-16:1) [cytoplasm] -> diglyceride (1-16:0, 2-16:1) [endoplasmic reticulum membrane]. diglyceride (1-16:0, 2-16:1) transport, cytoplasm-ER membrane, no gene assigned.
- diglyceride (1-16:0, 2-16:1) [cytoplasm] -> diglyceride (1-16:0, 2-16:1) [lipid particle]. diglyceride (1-16:0, 2-16:1) transport, cytoplasm-lipid particle, no gene assigned.
- diglyceride (1-16:0, 2-16:1) [lipid particle] -> diglyceride (1-16:0, 2-16:1) [cytoplasm]. diglyceride (1-16:0, 2-16:1) transport, cytoplasm-lipid particle (reversible), no gene assigned.
- diglyceride (1-16:0, 2-16:1) [cytoplasm] -> diglyceride (1-16:0, 2-16:1) [nucleus]. diglyceride (1-16:0, 2-16:1) transport, nucleus-cytoplasm (reversible), no gene assigned.
- diglyceride (1-16:0, 2-16:1) [nucleus] -> diglyceride (1-16:0, 2-16:1) [cytoplasm]. diglyceride (1-16:0, 2-16:1) transport, nucleus-cytoplasm, no gene assigned.
- diglyceride (1-16:0, 2-16:1) [cytoplasm] -> diglyceride (1-16:0, 2-16:1) [mitochondrial membrane]. diglyceride (1-16:0, 2-16:1) transport, mitochondrial membrane-cytoplasm (reversible), no gene assigned.
- diglyceride (1-16:0, 2-16:1) [mitochondrial membrane] -> diglyceride (1-16:0, 2-16:1) [cytoplasm]. diglyceride (1-16:0, 2-16:1) transport, mitochondrial membrane-cytoplasm, no gene assigned.
- mannosylinositol phosphorylceramide A (C26) [Golgi] + 1-phosphatidyl-1D-myo-inositol (1-16:0, 2-16:1) [Golgi membrane] + 5.5556e-11 prot_P38954 [cytoplasm] -> inositol phosphomannosylinositol phosphoceramide A (C26) [Golgi] + diglyceride (1-16:0, 2-16:1) [Golgi membrane]. inositolphosphotransferase (PI (1-16:0, 2-16:1) MIPC-A (C26)) (No1), encoded by IPT1.
- inositol phosphomannosylinositol phosphoceramide A (C26) [Golgi] -> 1.32658 inositol phosphomannosylinositol phosphoceramide backbone [Golgi] + 0.284483 C18:0 chain [cytoplasm] + 0.396698 C26:0 chain [cytoplasm]. inositol phosphomannosylinositol phosphoceramide A (C26) [Golgi] SLIME rxn, no gene assigned.
- inositol phosphomannosylinositol phosphoceramide A (C26) [Golgi] -> inositol phosphomannosylinositol phosphoceramide A (C26) [endoplasmic reticulum]. M(IP)2C transport, no gene assigned.
- inositol phosphomannosylinositol phosphoceramide A (C26) [endoplasmic reticulum] -> inositol phosphomannosylinositol phosphoceramide A (C26) [Golgi]. M(IP)2C transport (reversible), no gene assigned.
- mannosylinositol phosphorylceramide B' (C24) [Golgi] + 1-phosphatidyl-1D-myo-inositol (1-16:0, 2-16:1) [Golgi membrane] + 5.5556e-11 prot_P38954 [cytoplasm] -> inositol phosphomannosylinositol phosphoceramide B' (C24) [Golgi] + diglyceride (1-16:0, 2-16:1) [Golgi membrane]. inositolphosphotransferase (PI (1-16:0, 2-16:1) MIPC-B' (C24)) (No1), encoded by IPT1.
- inositol phosphomannosylinositol phosphoceramide B' (C24) [Golgi] -> 1.31453 inositol phosphomannosylinositol phosphoceramide backbone [Golgi] + 0.284483 C18:0 chain [cytoplasm] + 0.368644 C24:0 chain [cytoplasm]. inositol phosphomannosylinositol phosphoceramide B' (C24) [Golgi] SLIME rxn, no gene assigned.
- inositol phosphomannosylinositol phosphoceramide B' (C24) [Golgi] -> inositol phosphomannosylinositol phosphoceramide B' (C24) [endoplasmic reticulum]. M(IP)2C transport, no gene assigned.
- inositol phosphomannosylinositol phosphoceramide B' (C24) [endoplasmic reticulum] -> inositol phosphomannosylinositol phosphoceramide B' (C24) [Golgi]. M(IP)2C transport (reversible), no gene assigned.
- mannosylinositol phosphorylceramide B' (C26) [Golgi] + 1-phosphatidyl-1D-myo-inositol (1-16:0, 2-16:1) [Golgi membrane] + 5.5556e-11 prot_P38954 [cytoplasm] -> inositol phosphomannosylinositol phosphoceramide B' (C26) [Golgi] + diglyceride (1-16:0, 2-16:1) [Golgi membrane]. inositolphosphotransferase (PI (1-16:0, 2-16:1) MIPC-B' (C26)) (No1), encoded by IPT1.
- inositol phosphomannosylinositol phosphoceramide B' (C26) [Golgi] -> 1.34258 inositol phosphomannosylinositol phosphoceramide backbone [Golgi] + 0.284483 C18:0 chain [cytoplasm] + 0.396698 C26:0 chain [cytoplasm]. inositol phosphomannosylinositol phosphoceramide B' (C26) [Golgi] SLIME rxn, no gene assigned.
- inositol phosphomannosylinositol phosphoceramide B' (C26) [Golgi] -> inositol phosphomannosylinositol phosphoceramide B' (C26) [endoplasmic reticulum]. M(IP)2C transport, no gene assigned.
- inositol phosphomannosylinositol phosphoceramide B' (C26) [endoplasmic reticulum] -> inositol phosphomannosylinositol phosphoceramide B' (C26) [Golgi]. M(IP)2C transport (reversible), no gene assigned.
- mannosylinositol phosphorylceramide B (C24) [Golgi] + 1-phosphatidyl-1D-myo-inositol (1-16:0, 2-16:1) [Golgi membrane] + 5.5556e-11 prot_P38954 [cytoplasm] -> inositol phosphomannosylinositol phosphoceramide B (C24) [Golgi] + diglyceride (1-16:0, 2-16:1) [Golgi membrane]. inositolphosphotransferase (PI (1-16:0, 2-16:1) MIPC-B (C24)) (No1), encoded by IPT1.
- inositol phosphomannosylinositol phosphoceramide B (C24) [Golgi] -> 1.31453 inositol phosphomannosylinositol phosphoceramide backbone [Golgi] + 0.284483 C18:0 chain [cytoplasm] + 0.368644 C24:0 chain [cytoplasm]. inositol phosphomannosylinositol phosphoceramide B (C24) [Golgi] SLIME rxn, no gene assigned.
- inositol phosphomannosylinositol phosphoceramide B (C24) [Golgi] -> inositol phosphomannosylinositol phosphoceramide B (C24) [endoplasmic reticulum]. M(IP)2C transport, no gene assigned.
- inositol phosphomannosylinositol phosphoceramide B (C24) [endoplasmic reticulum] -> inositol phosphomannosylinositol phosphoceramide B (C24) [Golgi]. M(IP)2C transport (reversible), no gene assigned.
- mannosylinositol phosphorylceramide B (C26) [Golgi] + 1-phosphatidyl-1D-myo-inositol (1-16:0, 2-16:1) [Golgi membrane] + 5.5556e-11 prot_P38954 [cytoplasm] -> inositol phosphomannosylinositol phosphoceramide B (C26) [Golgi] + diglyceride (1-16:0, 2-16:1) [Golgi membrane]. inositolphosphotransferase (PI (1-16:0, 2-16:1) MIPC-B (C26)) (No1), encoded by IPT1.
- inositol phosphomannosylinositol phosphoceramide B (C26) [Golgi] -> 1.34258 inositol phosphomannosylinositol phosphoceramide backbone [Golgi] + 0.284483 C18:0 chain [cytoplasm] + 0.396698 C26:0 chain [cytoplasm]. inositol phosphomannosylinositol phosphoceramide B (C26) [Golgi] SLIME rxn, no gene assigned.
- inositol phosphomannosylinositol phosphoceramide B (C26) [Golgi] -> inositol phosphomannosylinositol phosphoceramide B (C26) [endoplasmic reticulum]. M(IP)2C transport, no gene assigned.
- inositol phosphomannosylinositol phosphoceramide B (C26) [endoplasmic reticulum] -> inositol phosphomannosylinositol phosphoceramide B (C26) [Golgi]. M(IP)2C transport (reversible), no gene assigned.
- mannosylinositol phosphorylceramide C (C24) [Golgi] + 1-phosphatidyl-1D-myo-inositol (1-16:0, 2-16:1) [Golgi membrane] + 5.5556e-11 prot_P38954 [cytoplasm] -> inositol phosphomannosylinositol phosphoceramide C (C24) [Golgi] + diglyceride (1-16:0, 2-16:1) [Golgi membrane]. inositolphosphotransferase (PI (1-16:0, 2-16:1) MIPC-C (C24)) (No1), encoded by IPT1.
- inositol phosphomannosylinositol phosphoceramide C (C24) [Golgi] -> 1.33053 inositol phosphomannosylinositol phosphoceramide backbone [Golgi] + 0.284483 C18:0 chain [cytoplasm] + 0.368644 C24:0 chain [cytoplasm]. inositol phosphomannosylinositol phosphoceramide C (C24) [Golgi] SLIME rxn, no gene assigned.
- inositol phosphomannosylinositol phosphoceramide C (C24) [Golgi] -> inositol phosphomannosylinositol phosphoceramide C (C24) [endoplasmic reticulum]. M(IP)2C transport, no gene assigned.
- inositol phosphomannosylinositol phosphoceramide C (C24) [endoplasmic reticulum] -> inositol phosphomannosylinositol phosphoceramide C (C24) [Golgi]. M(IP)2C transport (reversible), no gene assigned.
- mannosylinositol phosphorylceramide C (C26) [Golgi] + 1-phosphatidyl-1D-myo-inositol (1-16:0, 2-16:1) [Golgi membrane] + 5.5556e-11 prot_P38954 [cytoplasm] -> inositol phosphomannosylinositol phosphoceramide C (C26) [Golgi] + diglyceride (1-16:0, 2-16:1) [Golgi membrane]. inositolphosphotransferase (PI (1-16:0, 2-16:1) MIPC-C (C26)) (No1), encoded by IPT1.
- inositol phosphomannosylinositol phosphoceramide C (C26) [Golgi] -> 1.35858 inositol phosphomannosylinositol phosphoceramide backbone [Golgi] + 0.284483 C18:0 chain [cytoplasm] + 0.396698 C26:0 chain [cytoplasm]. inositol phosphomannosylinositol phosphoceramide C (C26) [Golgi] SLIME rxn, no gene assigned.
- inositol phosphomannosylinositol phosphoceramide C (C26) [Golgi] -> inositol phosphomannosylinositol phosphoceramide C (C26) [endoplasmic reticulum]. M(IP)2C transport, no gene assigned.
- inositol phosphomannosylinositol phosphoceramide C (C26) [endoplasmic reticulum] -> inositol phosphomannosylinositol phosphoceramide C (C26) [Golgi]. M(IP)2C transport (reversible), no gene assigned.
- mannosylinositol phosphorylceramide D (C24) [Golgi] + 1-phosphatidyl-1D-myo-inositol (1-16:0, 2-16:1) [Golgi membrane] + 5.5556e-11 prot_P38954 [cytoplasm] -> inositol phosphomannosylinositol phosphoceramide D (C24) [Golgi] + diglyceride (1-16:0, 2-16:1) [Golgi membrane]. inositolphosphotransferase (PI (1-16:0, 2-16:1) MIPC-D (C24)) (No1), encoded by IPT1.
- inositol phosphomannosylinositol phosphoceramide D (C24) [Golgi] -> 1.34653 inositol phosphomannosylinositol phosphoceramide backbone [Golgi] + 0.284483 C18:0 chain [cytoplasm] + 0.368644 C24:0 chain [cytoplasm]. inositol phosphomannosylinositol phosphoceramide D (C24) [Golgi] SLIME rxn, no gene assigned.
- inositol phosphomannosylinositol phosphoceramide D (C24) [Golgi] -> inositol phosphomannosylinositol phosphoceramide D (C24) [endoplasmic reticulum]. M(IP)2C transport, no gene assigned.
- inositol phosphomannosylinositol phosphoceramide D (C24) [endoplasmic reticulum] -> inositol phosphomannosylinositol phosphoceramide D (C24) [Golgi]. M(IP)2C transport (reversible), no gene assigned.
- mannosylinositol phosphorylceramide D (C26) [Golgi] + 1-phosphatidyl-1D-myo-inositol (1-16:0, 2-16:1) [Golgi membrane] + 5.5556e-11 prot_P38954 [cytoplasm] -> inositol phosphomannosylinositol phosphoceramide D (C26) [Golgi] + diglyceride (1-16:0, 2-16:1) [Golgi membrane]. inositolphosphotransferase (PI (1-16:0, 2-16:1) MIPC-D (C26)) (No1), encoded by IPT1.
- inositol phosphomannosylinositol phosphoceramide D (C26) [Golgi] -> 1.37458 inositol phosphomannosylinositol phosphoceramide backbone [Golgi] + 0.284483 C18:0 chain [cytoplasm] + 0.396698 C26:0 chain [cytoplasm]. inositol phosphomannosylinositol phosphoceramide D (C26) [Golgi] SLIME rxn, no gene assigned.
- inositol phosphomannosylinositol phosphoceramide D (C26) [Golgi] -> inositol phosphomannosylinositol phosphoceramide D (C26) [endoplasmic reticulum]. M(IP)2C transport, no gene assigned.
- inositol phosphomannosylinositol phosphoceramide D (C26) [endoplasmic reticulum] -> inositol phosphomannosylinositol phosphoceramide D (C26) [Golgi]. M(IP)2C transport (reversible), no gene assigned.
- ceramide-1 (C24) [Golgi] + 1-phosphatidyl-1D-myo-inositol (1-16:0, 2-16:1) [Golgi membrane] + 5.5556e-11 prot_P36107 [cytoplasm] + 5.5556e-11 prot_Q06346 [cytoplasm] -> inositol-P-ceramide A (C24) [Golgi] + diglyceride (1-16:0, 2-16:1) [Golgi membrane]. IPC synthase (PI (1-16:0, 2-16:1) ceramide-1 (C24)) (No1), encoded by KEI1 and AUR1.
- inositol-P-ceramide A (C24) [Golgi] -> 0.894264 inositol-P-ceramide backbone [Golgi] + 0.284483 C18:0 chain [cytoplasm] + 0.368644 C24:0 chain [cytoplasm]. inositol-P-ceramide A (C24) [Golgi] SLIME rxn, no gene assigned.
- inositol-P-ceramide backbone [Golgi] -> inositol-P-ceramide backbone [cytoplasm]. inositol-P-ceramide transport, no gene assigned.
- inositol-P-ceramide A (C24) [Golgi] -> inositol-P-ceramide A (C24) [endoplasmic reticulum]. IPC transport, no gene assigned.
- inositol-P-ceramide A (C24) [endoplasmic reticulum] -> inositol-P-ceramide A (C24) [Golgi]. IPC transport (reversible), no gene assigned.
- ceramide-1 (C26) [Golgi] + 1-phosphatidyl-1D-myo-inositol (1-16:0, 2-16:1) [Golgi membrane] + 5.5556e-11 prot_P36107 [cytoplasm] + 5.5556e-11 prot_Q06346 [cytoplasm] -> inositol-P-ceramide A (C26) [Golgi] + diglyceride (1-16:0, 2-16:1) [Golgi membrane]. IPC synthase (PI (1-16:0, 2-16:1) ceramide-1 (C26)) (No1), encoded by KEI1 and AUR1.
- inositol-P-ceramide A (C26) [Golgi] -> 0.922318 inositol-P-ceramide backbone [Golgi] + 0.284483 C18:0 chain [cytoplasm] + 0.396698 C26:0 chain [cytoplasm]. inositol-P-ceramide A (C26) [Golgi] SLIME rxn, no gene assigned.
- inositol-P-ceramide A (C26) [Golgi] -> inositol-P-ceramide A (C26) [endoplasmic reticulum]. IPC transport, no gene assigned.
- inositol-P-ceramide A (C26) [endoplasmic reticulum] -> inositol-P-ceramide A (C26) [Golgi]. IPC transport (reversible), no gene assigned.
- ceramide-2' (C24) [Golgi] + 1-phosphatidyl-1D-myo-inositol (1-16:0, 2-16:1) [Golgi membrane] + 5.5556e-11 prot_P36107 [cytoplasm] + 5.5556e-11 prot_Q06346 [cytoplasm] -> inositol-P-ceramide B' (C24) [Golgi] + diglyceride (1-16:0, 2-16:1) [Golgi membrane]. IPC synthase (PI (1-16:0, 2-16:1) ceramide-2' (C24)) (No1), encoded by KEI1 and AUR1.
- inositol-P-ceramide B' (C24) [Golgi] -> 0.910264 inositol-P-ceramide backbone [Golgi] + 0.284483 C18:0 chain [cytoplasm] + 0.368644 C24:0 chain [cytoplasm]. inositol-P-ceramide B' (C24) [Golgi] SLIME rxn, no gene assigned.
- inositol-P-ceramide B' (C24) [Golgi] -> inositol-P-ceramide B' (C24) [endoplasmic reticulum]. IPC transport, no gene assigned.
- inositol-P-ceramide B' (C24) [endoplasmic reticulum] -> inositol-P-ceramide B' (C24) [Golgi]. IPC transport (reversible), no gene assigned.
- ceramide-2' (C26) [Golgi] + 1-phosphatidyl-1D-myo-inositol (1-16:0, 2-16:1) [Golgi membrane] + 5.5556e-11 prot_P36107 [cytoplasm] + 5.5556e-11 prot_Q06346 [cytoplasm] -> inositol-P-ceramide B' (C26) [Golgi] + diglyceride (1-16:0, 2-16:1) [Golgi membrane]. IPC synthase (PI (1-16:0, 2-16:1) ceramide-2' (C26)) (No1), encoded by KEI1 and AUR1.
- inositol-P-ceramide B' (C26) [Golgi] -> 0.938317 inositol-P-ceramide backbone [Golgi] + 0.284483 C18:0 chain [cytoplasm] + 0.396698 C26:0 chain [cytoplasm]. inositol-P-ceramide B' (C26) [Golgi] SLIME rxn, no gene assigned.
- inositol-P-ceramide B' (C26) [Golgi] -> inositol-P-ceramide B' (C26) [endoplasmic reticulum]. IPC transport, no gene assigned.
- inositol-P-ceramide B' (C26) [endoplasmic reticulum] -> inositol-P-ceramide B' (C26) [Golgi]. IPC transport (reversible), no gene assigned.
- ceramide-2 (C24) [Golgi] + 1-phosphatidyl-1D-myo-inositol (1-16:0, 2-16:1) [Golgi membrane] + 5.5556e-11 prot_P36107 [cytoplasm] + 5.5556e-11 prot_Q06346 [cytoplasm] -> inositol-P-ceramide B (C24) [Golgi] + diglyceride (1-16:0, 2-16:1) [Golgi membrane]. IPC synthase (PI (1-16:0, 2-16:1) ceramide-2 (C24)) (No1), encoded by KEI1 and AUR1.
- inositol-P-ceramide B (C24) [Golgi] -> 0.910264 inositol-P-ceramide backbone [Golgi] + 0.284483 C18:0 chain [cytoplasm] + 0.368644 C24:0 chain [cytoplasm]. inositol-P-ceramide B (C24) [Golgi] SLIME rxn, no gene assigned.
- inositol-P-ceramide B (C24) [Golgi] -> inositol-P-ceramide B (C24) [endoplasmic reticulum]. IPC transport, no gene assigned.
- inositol-P-ceramide B (C24) [endoplasmic reticulum] -> inositol-P-ceramide B (C24) [Golgi]. IPC transport (reversible), no gene assigned.
- ceramide-2 (C26) [Golgi] + 1-phosphatidyl-1D-myo-inositol (1-16:0, 2-16:1) [Golgi membrane] + 5.5556e-11 prot_P36107 [cytoplasm] + 5.5556e-11 prot_Q06346 [cytoplasm] -> inositol-P-ceramide B (C26) [Golgi] + diglyceride (1-16:0, 2-16:1) [Golgi membrane]. IPC synthase (PI (1-16:0, 2-16:1) ceramide-2 (C26)) (No1), encoded by KEI1 and AUR1.
- inositol-P-ceramide B (C26) [Golgi] -> 0.938317 inositol-P-ceramide backbone [Golgi] + 0.284483 C18:0 chain [cytoplasm] + 0.396698 C26:0 chain [cytoplasm]. inositol-P-ceramide B (C26) [Golgi] SLIME rxn, no gene assigned.
- inositol-P-ceramide B (C26) [Golgi] -> inositol-P-ceramide B (C26) [endoplasmic reticulum]. IPC transport, no gene assigned.
- inositol-P-ceramide B (C26) [endoplasmic reticulum] -> inositol-P-ceramide B (C26) [Golgi]. IPC transport (reversible), no gene assigned.
- ceramide-3 (C24) [Golgi] + 1-phosphatidyl-1D-myo-inositol (1-16:0, 2-16:1) [Golgi membrane] + 5.5556e-11 prot_P36107 [cytoplasm] + 5.5556e-11 prot_Q06346 [cytoplasm] -> inositol-P-ceramide C (C24) [Golgi] + diglyceride (1-16:0, 2-16:1) [Golgi membrane]. IPC synthase (PI (1-16:0, 2-16:1) ceramide-3 (C24)) (No1), encoded by KEI1 and AUR1.
- inositol-P-ceramide C (C24) [Golgi] -> 0.926263 inositol-P-ceramide backbone [Golgi] + 0.284483 C18:0 chain [cytoplasm] + 0.368644 C24:0 chain [cytoplasm]. inositol-P-ceramide C (C24) [Golgi] SLIME rxn, no gene assigned.
- inositol-P-ceramide C (C24) [Golgi] -> inositol-P-ceramide C (C24) [endoplasmic reticulum]. IPC transport, no gene assigned.
- inositol-P-ceramide C (C24) [endoplasmic reticulum] -> inositol-P-ceramide C (C24) [Golgi]. IPC transport (reversible), no gene assigned.
- ceramide-3 (C26) [Golgi] + 1-phosphatidyl-1D-myo-inositol (1-16:0, 2-16:1) [Golgi membrane] + 5.5556e-11 prot_P36107 [cytoplasm] + 5.5556e-11 prot_Q06346 [cytoplasm] -> inositol-P-ceramide C (C26) [Golgi] + diglyceride (1-16:0, 2-16:1) [Golgi membrane]. IPC synthase (PI (1-16:0, 2-16:1) ceramide-3 (C26)) (No1), encoded by KEI1 and AUR1.
- inositol-P-ceramide C (C26) [Golgi] -> 0.954317 inositol-P-ceramide backbone [Golgi] + 0.284483 C18:0 chain [cytoplasm] + 0.396698 C26:0 chain [cytoplasm]. inositol-P-ceramide C (C26) [Golgi] SLIME rxn, no gene assigned.
- inositol-P-ceramide C (C26) [Golgi] -> inositol-P-ceramide C (C26) [endoplasmic reticulum]. IPC transport, no gene assigned.
- inositol-P-ceramide C (C26) [endoplasmic reticulum] -> inositol-P-ceramide C (C26) [Golgi]. IPC transport (reversible), no gene assigned.
- ceramide-4 (C24) [Golgi] + 1-phosphatidyl-1D-myo-inositol (1-16:0, 2-16:1) [Golgi membrane] + 5.5556e-11 prot_P36107 [cytoplasm] + 5.5556e-11 prot_Q06346 [cytoplasm] -> inositol-P-ceramide D (C24) [Golgi] + diglyceride (1-16:0, 2-16:1) [Golgi membrane]. IPC synthase (PI (1-16:0, 2-16:1) ceramide-4 (C24)) (No1), encoded by KEI1 and AUR1.
- inositol-P-ceramide D (C24) [Golgi] -> 0.942262 inositol-P-ceramide backbone [Golgi] + 0.284483 C18:0 chain [cytoplasm] + 0.368644 C24:0 chain [cytoplasm]. inositol-P-ceramide D (C24) [Golgi] SLIME rxn, no gene assigned.
- inositol-P-ceramide D (C24) [Golgi] -> inositol-P-ceramide D (C24) [endoplasmic reticulum]. IPC transport, no gene assigned.
- inositol-P-ceramide D (C24) [endoplasmic reticulum] -> inositol-P-ceramide D (C24) [Golgi]. IPC transport (reversible), no gene assigned.
- ceramide-4 (C26) [Golgi] + 1-phosphatidyl-1D-myo-inositol (1-16:0, 2-16:1) [Golgi membrane] + 5.5556e-11 prot_P36107 [cytoplasm] + 5.5556e-11 prot_Q06346 [cytoplasm] -> inositol-P-ceramide D (C26) [Golgi] + diglyceride (1-16:0, 2-16:1) [Golgi membrane]. IPC synthase (PI (1-16:0, 2-16:1) ceramide-4 (C26)) (No1), encoded by KEI1 and AUR1.
- inositol-P-ceramide D (C26) [Golgi] -> 0.970316 inositol-P-ceramide backbone [Golgi] + 0.284483 C18:0 chain [cytoplasm] + 0.396698 C26:0 chain [cytoplasm]. inositol-P-ceramide D (C26) [Golgi] SLIME rxn, no gene assigned.
- inositol-P-ceramide D (C26) [Golgi] -> inositol-P-ceramide D (C26) [endoplasmic reticulum]. IPC transport, no gene assigned.
- inositol-P-ceramide D (C26) [endoplasmic reticulum] -> inositol-P-ceramide D (C26) [Golgi]. IPC transport (reversible), no gene assigned.
- CDP-diacylglycerol (1-16:1, 2-16:1) + myo-inositol -> H+ + CMP + 1-phosphatidyl-1D-myo-inositol (1-16:1, 2-16:1) in the endoplasmic reticulum membrane. PI synthase (1-16:1, 2-16:1), ER membrane (EC 2.7.8.11), no gene assigned.
- 1-phosphatidyl-1D-myo-inositol (1-16:1, 2-16:1) [endoplasmic reticulum membrane] -> 1-phosphatidyl-1D-myo-inositol (1-16:1, 2-16:1) [Golgi membrane]. 1-phosphatidyl-1D-myo-inositol (1-16:1, 2-16:1) transport, ER membrane-Golgi membrane, no gene assigned.
- 1-phosphatidyl-1D-myo-inositol (1-16:1, 2-16:1) [Golgi membrane] -> 1-phosphatidyl-1D-myo-inositol (1-16:1, 2-16:1) [endoplasmic reticulum membrane]. 1-phosphatidyl-1D-myo-inositol (1-16:1, 2-16:1) transport, ER membrane-Golgi membrane (reversible), no gene assigned.
- 1-phosphatidyl-1D-myo-inositol (1-16:1, 2-16:1) [endoplasmic reticulum membrane] -> 1-phosphatidyl-1D-myo-inositol (1-16:1, 2-16:1) [vacuolar membrane]. 1-phosphatidyl-1D-myo-inositol (1-16:1, 2-16:1) transport, ER membrane-vacuolar membrane, no gene assigned.
- 1-phosphatidyl-1D-myo-inositol (1-16:1, 2-16:1) [vacuolar membrane] -> 1-phosphatidyl-1D-myo-inositol (1-16:1, 2-16:1) [endoplasmic reticulum membrane]. 1-phosphatidyl-1D-myo-inositol (1-16:1, 2-16:1) transport, ER membrane-vacuolar membrane (reversible), no gene assigned.
- 1-phosphatidyl-1D-myo-inositol (1-16:1, 2-16:1) [endoplasmic reticulum membrane] -> 1-phosphatidyl-1D-myo-inositol (1-16:1, 2-16:1) [cell envelope]. 1-phosphatidyl-1D-myo-inositol (1-16:1, 2-16:1) transport, ER membrane-cell envelope, no gene assigned.
- 1-phosphatidyl-1D-myo-inositol (1-16:1, 2-16:1) [cell envelope] -> 1-phosphatidyl-1D-myo-inositol (1-16:1, 2-16:1) [endoplasmic reticulum membrane]. 1-phosphatidyl-1D-myo-inositol (1-16:1, 2-16:1) transport, ER membrane-cell envelope (reversible), no gene assigned.
- 1-phosphatidyl-1D-myo-inositol (1-16:1, 2-16:1) [endoplasmic reticulum membrane] -> 1-phosphatidyl-1D-myo-inositol (1-16:1, 2-16:1) [nucleus]. 1-phosphatidyl-1D-myo-inositol (1-16:1, 2-16:1) transport, ER membrane-nucleus, no gene assigned.
- 1-phosphatidyl-1D-myo-inositol (1-16:1, 2-16:1) [nucleus] -> 1-phosphatidyl-1D-myo-inositol (1-16:1, 2-16:1) [endoplasmic reticulum membrane]. 1-phosphatidyl-1D-myo-inositol (1-16:1, 2-16:1) transport, ER membrane-nucleus (reversible), no gene assigned.
- 1-phosphatidyl-1D-myo-inositol (1-16:1, 2-16:1) [endoplasmic reticulum membrane] -> 1-phosphatidyl-1D-myo-inositol (1-16:1, 2-16:1) [cytoplasm]. 1-phosphatidyl-1D-myo-inositol (1-16:1, 2-16:1) transport, cytoplasm-ER membrane (reversible), no gene assigned.
- 1-phosphatidyl-1D-myo-inositol (1-16:1, 2-16:1) -> 0.807012 1-phosphatidyl-1D-myo-inositol backbone + 0.508826 C16:1 chain in the cytoplasm. 1-phosphatidyl-1D-myo-inositol (1-16:1, 2-16:1) [cytoplasm] SLIME rxn, no gene assigned.
- 1-phosphatidyl-1D-myo-inositol (1-16:1, 2-16:1) [cytoplasm] -> 1-phosphatidyl-1D-myo-inositol (1-16:1, 2-16:1) [endoplasmic reticulum membrane]. 1-phosphatidyl-1D-myo-inositol (1-16:1, 2-16:1) transport, cytoplasm-ER membrane, no gene assigned.
- mannosylinositol phosphorylceramide A (C24) [Golgi] + 1-phosphatidyl-1D-myo-inositol (1-16:1, 2-16:1) [Golgi membrane] + 5.5556e-11 prot_P38954 [cytoplasm] -> inositol phosphomannosylinositol phosphoceramide A (C24) [Golgi] + diglyceride (1-16:1, 2-16:1) [Golgi membrane]. inositolphosphotransferase (PI (1-16:1, 2-16:1) MIPC-A (C24)) (No1), encoded by IPT1.
- diglyceride (1-16:1, 2-16:1) [Golgi membrane] -> diglyceride (1-16:1, 2-16:1) [endoplasmic reticulum membrane]. diglyceride (1-16:1, 2-16:1) transport, ER membrane-Golgi membrane (reversible), no gene assigned.
- diglyceride (1-16:1, 2-16:1) [endoplasmic reticulum membrane] -> diglyceride (1-16:1, 2-16:1) [Golgi membrane]. diglyceride (1-16:1, 2-16:1) transport, ER membrane-Golgi membrane, no gene assigned.
- diglyceride (1-16:1, 2-16:1) [endoplasmic reticulum membrane] -> 0.56489 diglyceride backbone [endoplasmic reticulum membrane] + 0.508826 C16:1 chain [cytoplasm]. diglyceride (1-16:1, 2-16:1) [endoplasmic reticulum membrane] SLIME rxn, no gene assigned.
- diglyceride (1-16:1, 2-16:1) [endoplasmic reticulum membrane] -> diglyceride (1-16:1, 2-16:1) [cytoplasm]. diglyceride (1-16:1, 2-16:1) transport, cytoplasm-ER membrane (reversible), no gene assigned.
- diglyceride (1-16:1, 2-16:1) [cytoplasm] -> diglyceride (1-16:1, 2-16:1) [endoplasmic reticulum membrane]. diglyceride (1-16:1, 2-16:1) transport, cytoplasm-ER membrane, no gene assigned.
- diglyceride (1-16:1, 2-16:1) [cytoplasm] -> diglyceride (1-16:1, 2-16:1) [lipid particle]. diglyceride (1-16:1, 2-16:1) transport, cytoplasm-lipid particle, no gene assigned.
- diglyceride (1-16:1, 2-16:1) [lipid particle] -> diglyceride (1-16:1, 2-16:1) [cytoplasm]. diglyceride (1-16:1, 2-16:1) transport, cytoplasm-lipid particle (reversible), no gene assigned.
- diglyceride (1-16:1, 2-16:1) [cytoplasm] -> diglyceride (1-16:1, 2-16:1) [nucleus]. diglyceride (1-16:1, 2-16:1) transport, nucleus-cytoplasm (reversible), no gene assigned.
- diglyceride (1-16:1, 2-16:1) [nucleus] -> diglyceride (1-16:1, 2-16:1) [cytoplasm]. diglyceride (1-16:1, 2-16:1) transport, nucleus-cytoplasm, no gene assigned.
- diglyceride (1-16:1, 2-16:1) [cytoplasm] -> diglyceride (1-16:1, 2-16:1) [mitochondrial membrane]. diglyceride (1-16:1, 2-16:1) transport, mitochondrial membrane-cytoplasm (reversible), no gene assigned.
- diglyceride (1-16:1, 2-16:1) [mitochondrial membrane] -> diglyceride (1-16:1, 2-16:1) [cytoplasm]. diglyceride (1-16:1, 2-16:1) transport, mitochondrial membrane-cytoplasm, no gene assigned.
- mannosylinositol phosphorylceramide A (C26) [Golgi] + 1-phosphatidyl-1D-myo-inositol (1-16:1, 2-16:1) [Golgi membrane] + 5.5556e-11 prot_P38954 [cytoplasm] -> inositol phosphomannosylinositol phosphoceramide A (C26) [Golgi] + diglyceride (1-16:1, 2-16:1) [Golgi membrane]. inositolphosphotransferase (PI (1-16:1, 2-16:1) MIPC-A (C26)) (No1), encoded by IPT1.
- mannosylinositol phosphorylceramide B' (C24) [Golgi] + 1-phosphatidyl-1D-myo-inositol (1-16:1, 2-16:1) [Golgi membrane] + 5.5556e-11 prot_P38954 [cytoplasm] -> inositol phosphomannosylinositol phosphoceramide B' (C24) [Golgi] + diglyceride (1-16:1, 2-16:1) [Golgi membrane]. inositolphosphotransferase (PI (1-16:1, 2-16:1) MIPC-B' (C24)) (No1), encoded by IPT1.
- mannosylinositol phosphorylceramide B' (C26) [Golgi] + 1-phosphatidyl-1D-myo-inositol (1-16:1, 2-16:1) [Golgi membrane] + 5.5556e-11 prot_P38954 [cytoplasm] -> inositol phosphomannosylinositol phosphoceramide B' (C26) [Golgi] + diglyceride (1-16:1, 2-16:1) [Golgi membrane]. inositolphosphotransferase (PI (1-16:1, 2-16:1) MIPC-B' (C26)) (No1), encoded by IPT1.
- mannosylinositol phosphorylceramide B (C24) [Golgi] + 1-phosphatidyl-1D-myo-inositol (1-16:1, 2-16:1) [Golgi membrane] + 5.5556e-11 prot_P38954 [cytoplasm] -> inositol phosphomannosylinositol phosphoceramide B (C24) [Golgi] + diglyceride (1-16:1, 2-16:1) [Golgi membrane]. inositolphosphotransferase (PI (1-16:1, 2-16:1) MIPC-B (C24)) (No1), encoded by IPT1.
- mannosylinositol phosphorylceramide B (C26) [Golgi] + 1-phosphatidyl-1D-myo-inositol (1-16:1, 2-16:1) [Golgi membrane] + 5.5556e-11 prot_P38954 [cytoplasm] -> inositol phosphomannosylinositol phosphoceramide B (C26) [Golgi] + diglyceride (1-16:1, 2-16:1) [Golgi membrane]. inositolphosphotransferase (PI (1-16:1, 2-16:1) MIPC-B (C26)) (No1), encoded by IPT1.
- mannosylinositol phosphorylceramide C (C24) [Golgi] + 1-phosphatidyl-1D-myo-inositol (1-16:1, 2-16:1) [Golgi membrane] + 5.5556e-11 prot_P38954 [cytoplasm] -> inositol phosphomannosylinositol phosphoceramide C (C24) [Golgi] + diglyceride (1-16:1, 2-16:1) [Golgi membrane]. inositolphosphotransferase (PI (1-16:1, 2-16:1) MIPC-C (C24)) (No1), encoded by IPT1.
- mannosylinositol phosphorylceramide C (C26) [Golgi] + 1-phosphatidyl-1D-myo-inositol (1-16:1, 2-16:1) [Golgi membrane] + 5.5556e-11 prot_P38954 [cytoplasm] -> inositol phosphomannosylinositol phosphoceramide C (C26) [Golgi] + diglyceride (1-16:1, 2-16:1) [Golgi membrane]. inositolphosphotransferase (PI (1-16:1, 2-16:1) MIPC-C (C26)) (No1), encoded by IPT1.
- mannosylinositol phosphorylceramide D (C24) [Golgi] + 1-phosphatidyl-1D-myo-inositol (1-16:1, 2-16:1) [Golgi membrane] + 5.5556e-11 prot_P38954 [cytoplasm] -> inositol phosphomannosylinositol phosphoceramide D (C24) [Golgi] + diglyceride (1-16:1, 2-16:1) [Golgi membrane]. inositolphosphotransferase (PI (1-16:1, 2-16:1) MIPC-D (C24)) (No1), encoded by IPT1.
- mannosylinositol phosphorylceramide D (C26) [Golgi] + 1-phosphatidyl-1D-myo-inositol (1-16:1, 2-16:1) [Golgi membrane] + 5.5556e-11 prot_P38954 [cytoplasm] -> inositol phosphomannosylinositol phosphoceramide D (C26) [Golgi] + diglyceride (1-16:1, 2-16:1) [Golgi membrane]. inositolphosphotransferase (PI (1-16:1, 2-16:1) MIPC-D (C26)) (No1), encoded by IPT1.
- ceramide-1 (C24) [Golgi] + 1-phosphatidyl-1D-myo-inositol (1-16:1, 2-16:1) [Golgi membrane] + 5.5556e-11 prot_P36107 [cytoplasm] + 5.5556e-11 prot_Q06346 [cytoplasm] -> inositol-P-ceramide A (C24) [Golgi] + diglyceride (1-16:1, 2-16:1) [Golgi membrane]. IPC synthase (PI (1-16:1, 2-16:1) ceramide-1 (C24)) (No1), encoded by KEI1 and AUR1.
- ceramide-1 (C26) [Golgi] + 1-phosphatidyl-1D-myo-inositol (1-16:1, 2-16:1) [Golgi membrane] + 5.5556e-11 prot_P36107 [cytoplasm] + 5.5556e-11 prot_Q06346 [cytoplasm] -> inositol-P-ceramide A (C26) [Golgi] + diglyceride (1-16:1, 2-16:1) [Golgi membrane]. IPC synthase (PI (1-16:1, 2-16:1) ceramide-1 (C26)) (No1), encoded by KEI1 and AUR1.
- ceramide-2' (C24) [Golgi] + 1-phosphatidyl-1D-myo-inositol (1-16:1, 2-16:1) [Golgi membrane] + 5.5556e-11 prot_P36107 [cytoplasm] + 5.5556e-11 prot_Q06346 [cytoplasm] -> inositol-P-ceramide B' (C24) [Golgi] + diglyceride (1-16:1, 2-16:1) [Golgi membrane]. IPC synthase (PI (1-16:1, 2-16:1) ceramide-2' (C24)) (No1), encoded by KEI1 and AUR1.
- ceramide-2' (C26) [Golgi] + 1-phosphatidyl-1D-myo-inositol (1-16:1, 2-16:1) [Golgi membrane] + 5.5556e-11 prot_P36107 [cytoplasm] + 5.5556e-11 prot_Q06346 [cytoplasm] -> inositol-P-ceramide B' (C26) [Golgi] + diglyceride (1-16:1, 2-16:1) [Golgi membrane]. IPC synthase (PI (1-16:1, 2-16:1) ceramide-2' (C26)) (No1), encoded by KEI1 and AUR1.
- ceramide-2 (C24) [Golgi] + 1-phosphatidyl-1D-myo-inositol (1-16:1, 2-16:1) [Golgi membrane] + 5.5556e-11 prot_P36107 [cytoplasm] + 5.5556e-11 prot_Q06346 [cytoplasm] -> inositol-P-ceramide B (C24) [Golgi] + diglyceride (1-16:1, 2-16:1) [Golgi membrane]. IPC synthase (PI (1-16:1, 2-16:1) ceramide-2 (C24)) (No1), encoded by KEI1 and AUR1.
- ceramide-2 (C26) [Golgi] + 1-phosphatidyl-1D-myo-inositol (1-16:1, 2-16:1) [Golgi membrane] + 5.5556e-11 prot_P36107 [cytoplasm] + 5.5556e-11 prot_Q06346 [cytoplasm] -> inositol-P-ceramide B (C26) [Golgi] + diglyceride (1-16:1, 2-16:1) [Golgi membrane]. IPC synthase (PI (1-16:1, 2-16:1) ceramide-2 (C26)) (No1), encoded by KEI1 and AUR1.
- ceramide-3 (C24) [Golgi] + 1-phosphatidyl-1D-myo-inositol (1-16:1, 2-16:1) [Golgi membrane] + 5.5556e-11 prot_P36107 [cytoplasm] + 5.5556e-11 prot_Q06346 [cytoplasm] -> inositol-P-ceramide C (C24) [Golgi] + diglyceride (1-16:1, 2-16:1) [Golgi membrane]. IPC synthase (PI (1-16:1, 2-16:1) ceramide-3 (C24)) (No1), encoded by KEI1 and AUR1.
- ceramide-3 (C26) [Golgi] + 1-phosphatidyl-1D-myo-inositol (1-16:1, 2-16:1) [Golgi membrane] + 5.5556e-11 prot_P36107 [cytoplasm] + 5.5556e-11 prot_Q06346 [cytoplasm] -> inositol-P-ceramide C (C26) [Golgi] + diglyceride (1-16:1, 2-16:1) [Golgi membrane]. IPC synthase (PI (1-16:1, 2-16:1) ceramide-3 (C26)) (No1), encoded by KEI1 and AUR1.
- ceramide-4 (C24) [Golgi] + 1-phosphatidyl-1D-myo-inositol (1-16:1, 2-16:1) [Golgi membrane] + 5.5556e-11 prot_P36107 [cytoplasm] + 5.5556e-11 prot_Q06346 [cytoplasm] -> inositol-P-ceramide D (C24) [Golgi] + diglyceride (1-16:1, 2-16:1) [Golgi membrane]. IPC synthase (PI (1-16:1, 2-16:1) ceramide-4 (C24)) (No1), encoded by KEI1 and AUR1.
- ceramide-4 (C26) [Golgi] + 1-phosphatidyl-1D-myo-inositol (1-16:1, 2-16:1) [Golgi membrane] + 5.5556e-11 prot_P36107 [cytoplasm] + 5.5556e-11 prot_Q06346 [cytoplasm] -> inositol-P-ceramide D (C26) [Golgi] + diglyceride (1-16:1, 2-16:1) [Golgi membrane]. IPC synthase (PI (1-16:1, 2-16:1) ceramide-4 (C26)) (No1), encoded by KEI1 and AUR1.
- CDP-diacylglycerol (1-18:0, 2-16:1) + myo-inositol -> H+ + CMP + 1-phosphatidyl-1D-myo-inositol (1-18:0, 2-16:1) in the endoplasmic reticulum membrane. PI synthase (1-18:0, 2-16:1), ER membrane (EC 2.7.8.11), no gene assigned.
- 1-phosphatidyl-1D-myo-inositol (1-18:0, 2-16:1) [endoplasmic reticulum membrane] -> 1-phosphatidyl-1D-myo-inositol (1-18:0, 2-16:1) [Golgi membrane]. 1-phosphatidyl-1D-myo-inositol (1-18:0, 2-16:1) transport, ER membrane-Golgi membrane, no gene assigned.
- 1-phosphatidyl-1D-myo-inositol (1-18:0, 2-16:1) [Golgi membrane] -> 1-phosphatidyl-1D-myo-inositol (1-18:0, 2-16:1) [endoplasmic reticulum membrane]. 1-phosphatidyl-1D-myo-inositol (1-18:0, 2-16:1) transport, ER membrane-Golgi membrane (reversible), no gene assigned.
- 1-phosphatidyl-1D-myo-inositol (1-18:0, 2-16:1) [endoplasmic reticulum membrane] -> 1-phosphatidyl-1D-myo-inositol (1-18:0, 2-16:1) [vacuolar membrane]. 1-phosphatidyl-1D-myo-inositol (1-18:0, 2-16:1) transport, ER membrane-vacuolar membrane, no gene assigned.
- 1-phosphatidyl-1D-myo-inositol (1-18:0, 2-16:1) [vacuolar membrane] -> 1-phosphatidyl-1D-myo-inositol (1-18:0, 2-16:1) [endoplasmic reticulum membrane]. 1-phosphatidyl-1D-myo-inositol (1-18:0, 2-16:1) transport, ER membrane-vacuolar membrane (reversible), no gene assigned.
- 1-phosphatidyl-1D-myo-inositol (1-18:0, 2-16:1) [endoplasmic reticulum membrane] -> 1-phosphatidyl-1D-myo-inositol (1-18:0, 2-16:1) [cell envelope]. 1-phosphatidyl-1D-myo-inositol (1-18:0, 2-16:1) transport, ER membrane-cell envelope, no gene assigned.
- 1-phosphatidyl-1D-myo-inositol (1-18:0, 2-16:1) [cell envelope] -> 1-phosphatidyl-1D-myo-inositol (1-18:0, 2-16:1) [endoplasmic reticulum membrane]. 1-phosphatidyl-1D-myo-inositol (1-18:0, 2-16:1) transport, ER membrane-cell envelope (reversible), no gene assigned.
- 1-phosphatidyl-1D-myo-inositol (1-18:0, 2-16:1) [endoplasmic reticulum membrane] -> 1-phosphatidyl-1D-myo-inositol (1-18:0, 2-16:1) [nucleus]. 1-phosphatidyl-1D-myo-inositol (1-18:0, 2-16:1) transport, ER membrane-nucleus, no gene assigned.